Phenylalanine metabolism - Candidatus Electrothrix communis
KEGG pathway ecom00360
Organism: Candidatus Electrothrix communis (Prokaryotes > Bacteria > Thermodesulfobacteriota > Electrothrix)
Derived from the reference map by orthology, which does not show that the pathway is active here.
Class: Metabolism > Amino acid metabolism

## Reactions
* Phenylpyruvate <=> L-Phenylalanine. L-Phenylalanine + 2-Oxoglutarate <=> Phenylpyruvate + L-Glutamate (R00694, EC 2.6.1.1, 2.6.1.9). Catalysed by aspartate aminotransferase: QTN59_19175; histidinol-phosphate aminotransferase: hisC (QTN59_17140); aspartate aminotransferase: QTN59_10365.
* L-Phenylalanine => 2-Phenylacetamide. L-Phenylalanine + Oxygen <=> 2-Phenylacetamide + CO2 (R00698, EC 1.11.1.21). Catalysed by catalase-peroxidase: katG (QTN59_15310).
